A KEGG organism pathway
Organism: Hyalella azteca (Eukaryotes > Animals > other Arthropods > Crustaceans)
Genes are placed on KEGG's reference pathway by orthology. The organism may not use every step.

[Reaction sequence 1]
1. Pyruvate + Thiamin diphosphate => 2-(alpha-Hydroxyethyl)thiamine diphosphate. Pyruvate + Thiamin diphosphate <=> 2-(alpha-Hydroxyethyl)thiamine diphosphate + CO2 (R00014, EC 1.2.4.1). Catalysed by pyruvate dehydrogenase E1 component subunit alpha: 108664603; pyruvate dehydrogenase E1 component subunit beta: Pdhb (108674665).
2. 2-(alpha-Hydroxyethyl)thiamine diphosphate + Enzyme N6-(lipoyl)lysine <=> [Dihydrolipoyllysine-residue acetyltransferase] S-acetyldihydrolipoyllysine + Thiamin diphosphate (R03270, EC 1.2.4.1). Catalysed by pyruvate dehydrogenase E1 component subunit alpha: 108664603; pyruvate dehydrogenase E1 component subunit beta: Pdhb.
3. [Dihydrolipoyllysine-residue acetyltransferase] S-acetyldihydrolipoyllysine <=> Acetyl-CoA + Enzyme N6-(dihydrolipoyl)lysine. Acetyl-CoA + Enzyme N6-(dihydrolipoyl)lysine <=> CoA + [Dihydrolipoyllysine-residue acetyltransferase] S-acetyldihydrolipoyllysine (R02569, EC 2.3.1.12). Catalysed by pyruvate dehydrogenase E2 component (dihydrolipoyllysine-residue acetyltransferase): muc (108672697).
  Alternative to steps 1-3: Pyruvate => Acetyl-CoA. Pyruvate + CoA + NAD+ <=> Acetyl-CoA + CO2 + NADH + H+ (R00209, EC 1.2.1.104). Catalysed by pyruvate dehydrogenase E1 component subunit alpha: 108664603; pyruvate dehydrogenase E1 component subunit beta: Pdhb; dihydrolipoyl dehydrogenase: 108673494; pyruvate dehydrogenase E2 component (dihydrolipoyllysine-residue acetyltransferase): muc.
4. Enzyme N6-(dihydrolipoyl)lysine <=> Enzyme N6-(lipoyl)lysine. Enzyme N6-(dihydrolipoyl)lysine + NAD+ <=> Enzyme N6-(lipoyl)lysine + NADH + H+ (R07618, EC 1.8.1.4). Catalysed by dihydrolipoyl dehydrogenase: 108673494.

[Further reactions]
  (S)-Malate <=> Pyruvate + CO2. (S)-Malate + NADP+ <=> Pyruvate + CO2 + NADPH + H+ (R00216, EC 1.1.1.40). Catalysed by malate dehydrogenase (oxaloacetate-decarboxylating)(NADP+): Men-b (108668947).
  Oxaloacetate <=> (S)-Malate. (S)-Malate + NAD+ <=> Oxaloacetate + NADH + H+ (R00342, EC 1.1.1.37). Catalysed by malate dehydrogenase: Mdh1 (108671277); malate dehydrogenase: Mdh2 (108670244).
  Phosphoenolpyruvate => Pyruvate. ATP + Pyruvate <=> ADP + Phosphoenolpyruvate (R00200, EC 2.7.1.40). Catalysed by pyruvate kinase: 108664606.
  Acetyl phosphate => Acetate. Acetyl phosphate + H2O <=> Acetate + Orthophosphate (R00317, EC 3.6.1.7). Catalysed by acylphosphatase: 108678316.
  Acetyl-CoA => Acetoacetyl-CoA. 2 Acetyl-CoA <=> CoA + Acetoacetyl-CoA (R00238, EC 2.3.1.9). Catalysed by acetyl-CoA C-acetyltransferase: Acat1 (108680775), Acat2 (108683391).
  Pyruvate => Oxaloacetate. ATP + Pyruvate + HCO3- <=> ADP + Orthophosphate + Oxaloacetate (R00344, EC 6.4.1.1). Catalysed by pyruvate carboxylase: PCB (108682245).
  Acetyl-CoA => Malonyl-CoA. ATP + Acetyl-CoA + HCO3- <=> ADP + Orthophosphate + Malonyl-CoA (R00742, EC 6.4.1.2). Catalysed by acetyl-CoA carboxylase / biotin carboxylase 1: ACC (108672651).
  Phosphoenolpyruvate => Pyruvate. Nucleoside triphosphate + Pyruvate <=> NDP + Phosphoenolpyruvate (R02320, EC 2.7.1.40). Catalysed by pyruvate kinase: 108664606.
  Oxaloacetate <=> Phosphoenolpyruvate. GTP + Oxaloacetate <=> GDP + Phosphoenolpyruvate + CO2 (R00431, EC 4.1.1.32). Catalysed by phosphoenolpyruvate carboxykinase (GTP): 108678744.
  Oxaloacetate <=> Phosphoenolpyruvate. ITP + Oxaloacetate <=> IDP + Phosphoenolpyruvate + CO2 (R00726, EC 4.1.1.32). Catalysed by phosphoenolpyruvate carboxykinase (GTP): 108678744.
  (S)-Malate <=> Fumarate. (S)-Malate <=> Fumarate + H2O (R01082, EC 4.2.1.2). Catalysed by fumarate hydratase, class II: 108683312.
  (S)-Lactate <=> Pyruvate. (S)-Lactate + NAD+ <=> Pyruvate + NADH + H+ (R00703, EC 1.1.1.27). Catalysed by L-lactate dehydrogenase: 108671436.
  Ethanol <=> Acetaldehyde. Ethanol + NADP+ <=> Acetaldehyde + NADPH + H+ (R00746, EC 1.1.1.2). Catalysed by alcohol dehydrogenase (NADP+): 108679634, 108683135.
  Acetaldehyde <=> Acetate. Acetaldehyde + NAD+ + H2O <=> Acetate + NADH + H+ (R00710, EC 1.2.1.3). Catalysed by aldehyde dehydrogenase (NAD+): 108667391, Aldh (108674543), 108680353; aldehyde dehydrogenase family 9 member A1: 108664939; aldehyde dehydrogenase family 7 member A1: Aldh7A1 (108673773).
  Ethanol <=> Acetaldehyde. Ethanol + NAD+ <=> Acetaldehyde + NADH + H+ (R00754, EC 1.1.1.1). Catalysed by S-(hydroxymethyl)glutathione dehydrogenase / alcohol dehydrogenase: Fdh (108683166), 108683167, 108683168.
  (R)-S-Lactoylglutathione => (R)-Lactate. (R)-S-Lactoylglutathione + H2O <=> Glutathione + (R)-Lactate (R01736, EC 3.1.2.6). Catalysed by hydroxyacylglutathione hydrolase: tzn (108665933).
  (R)-Lactaldehyde <=> Methylglyoxal. (R)-Lactaldehyde + NAD+ <=> Methylglyoxal + NADH + H+ (R02527, EC 1.1.1.79). Catalysed by glyoxylate/hydroxypyruvate reductase: 108666279, 108666285, 108678884.
  (R)-S-Lactoylglutathione <=> Methylglyoxal. (R)-S-Lactoylglutathione <=> Glutathione + Methylglyoxal (R02530, EC 4.4.1.5). Catalysed by lactoylglutathione lyase: Glo1 (108670637).

[Other genes on the map]
  108670736: acetyl-coenzyme
  AcCoAS (108675331): acetyl-coenzyme
  108682495: pyruvate dehydrogenase protein X component isoform X1 [K13997]

The pathway described above: Pyruvate metabolism - Hyalella azteca
KEGG pathway hazt00620
Class: Metabolism > Carbohydrate metabolism

[Modules complete in this genome]
  Pyruvate oxidation, pyruvate => acetyl-CoA (M00307)
